Alternate Carbon Metabolism in Halotalea alkalilenta IHB B 13600
Subsystem of EMBL GEMs Halotalea alkalilenta IHB B 13600, a genome-scale metabolic model of Halotalea alkalilenta IHB B 13600. It holds 113 reactions and 97 genes.
The model file names no subsystems; reactions are grouped by the subsystem or pathway that their identifiers have in BiGG, VMH, KEGG or MetaCyc, so a group may be only a fragment of its pathway.

1. 2-dehydro-D-gluconate reductase (NADH)
   H+ + NADH + 2-Dehydro-D-gluconate -> D-Gluconate + NAD+  (cytosol)
   Genes: WP_064123451.1

2. 5-dehydro-D-gluconate reductase, EC 1.1.1.69
   5-Dehydro-D-gluconate + H+ + NADPH <-> D-Gluconate + NADP+  (cytosol)
   Genes: WP_064121850.1

3. Gluconokinase, EC 2.7.1.12
   ATP + D-Gluconate -> 6-Phospho-D-gluconate + ADP + H+  (cytosol)
   Genes: WP_064124229.1

4. 2-dehydro-D-gluconate reductase (NADPH), EC 1.1.1.215
   H+ + NADPH + 2-Dehydro-D-gluconate -> D-Gluconate + NADP+  (cytosol)
   Genes: WP_064123451.1

5. 2hh24dd hydratase
   H2O + 2-Hydroxyhepta-2-4-dienedioate -> 2,4-Dihydroxyhept-2-enedioate  (cytosol)

6. 2,4-dihydroxyhept-2-ene-1,7-dioic acid aldolase, EC 4.1.2.52
   2,4-Dihydroxyhept-2-enedioate -> Pyruvate + Succinic semialdehyde  (cytosol)
   Genes: WP_064123100.1

7. 2-dehydro-3-deoxy-6-phosphogalactonate aldolase, EC 4.1.2.55
   2-Dehydro-3-deoxy-D-galactonate 6-phosphate <-> Glyceraldehyde 3-phosphate + Pyruvate  (cytosol)
   Genes: WP_064121276.1

8. Methylisocitrate lyase, EC 4.1.3.30
   Methylisocitrate <-> Pyruvate + Succinate  (cytosol)
   Genes: WP_064121961.1 or WP_064121993.1

9. 3-oxoacid CoA-transferase (Succinyl-CoA: 3-methylbutanoate)
   Succinyl-CoA + 3-Methylbutanoic acid <-> Succinate + Isovaleryl-CoA  (cytosol)

10. 4-methyl-2-oxopentaoate dehydrogenase (ferredoxin)
   4-Methyl-2-oxopentanoate + CoA + Ferredoxin (oxidized form 4:2) <-> CO2 + H+ + Isovaleryl-CoA + Ferredoxin (reduced form 4:2)  (cytosol)

11. 3-methyl-2-oxopentanoate dehydrogenase (ferredoxin)
   (S)-3-Methyl-2-oxopentanoate + CoA + Ferredoxin (oxidized form 4:2) <-> CO2 + H+ + 2-Methylbutanoyl-CoA + Ferredoxin (reduced form 4:2)  (cytosol)

12. Propanoyl-CoA: succinate CoA-transferase, EC 2.8.3.1
   Propanoyl-CoA + Succinate -> Propionate (n-C3:0) + Succinyl-CoA  (cytosol)
   Genes: WP_064123238.1

13. Acetate-CoA ligase (ADP-forming), EC 6.2.1.13
   ATP + CoA + Propionate (n-C3:0) -> ADP + Phosphate + Propanoyl-CoA  (cytosol)
   Genes: WP_064123639.1

14. 2-methylcitrate synthase, EC 2.3.3.5
   H2O + Oxaloacetate + Propanoyl-CoA -> 2-Methylcitrate + CoA + H+  (cytosol)
   Genes: WP_064121992.1

15. 2-methylcitrate dehydratase, EC 4.2.1.79
   2-Methylcitrate -> Cis-2-Methylaconitate + H2O  (cytosol)
   Genes: WP_064121991.1

16. 2-methylisocitrate dehydratase, EC 4.2.1.99
   Cis-2-Methylaconitate + H2O <-> Methylisocitrate  (cytosol)
   Genes: WP_064121893.1 or WP_064122627.1

17. Arabinose-5-phosphate isomerase, EC 5.3.1.13
   D-Ribulose 5-phosphate <-> D-Arabinose 5-phosphate  (cytosol)
   Genes: WP_064122460.1

18. N-acetylmuramate 6-phosphate hydrolase, EC 4.2.1.126
   N-acetylmuramate 6-phosphate + H2O -> N-Acetyl-D-glucosamine 6-phosphate + D-Lactate  (cytosol)

19. N-acetylglucosamine-6-phosphate deacetylase, EC 3.5.1.25
   N-Acetyl-D-glucosamine 6-phosphate + H2O -> Acetate + D-Glucosamine 6-phosphate  (cytosol)
   Genes: WP_064123319.1

20. Glucosamine-6-phosphate deaminase, EC 3.5.99.6
   D-Glucosamine 6-phosphate + H2O -> D-Fructose 6-phosphate + Ammonium  (cytosol)
   Genes: WP_064123316.1

21. Mannose-6-phosphate isomerase, EC 5.3.1.8
   D-Mannose 6-phosphate <-> D-Fructose 6-phosphate  (cytosol)
   Genes: WP_064123787.1

22. Adenosine hydrolase, EC 3.2.2.8
   Adenosine + H2O -> Adenine + D-Ribose  (cytosol)
   Genes: WP_064123141.1

23. Ribokinase, EC 2.7.1.15
   ATP + D-Ribose -> ADP + H+ + Alpha-D-Ribose 5-phosphate  (cytosol)
   Genes: WP_064123140.1

24. Phosphopentomutase, EC 5.4.2, 5.4.2.2, 5.4.2.7
   Alpha-D-Ribose 1-phosphate <-> Alpha-D-Ribose 5-phosphate  (cytosol)
   Genes: WP_064122622.1

25. Alcohol dehydrogenase (methanol), EC 1.1.1.244
   Methanol + NAD+ <-> Formaldehyde + H+ + NADH  (cytosol)
   Genes: WP_064123311.1

26. Alcohol dehydrogenase (glycerol), EC 1.1.1.72
   D-Glyceraldehyde + H+ + NADH <-> Glycerol + NAD+  (cytosol)
   Genes: WP_064123222.1

27. Glycerol dehydrogenase, EC 1.1.1.6
   Glycerol + NAD+ -> Dihydroxyacetone + H+ + NADH  (cytosol)
   Genes: WP_064121731.1

28. Glycerol kinase, EC 2.7.1.30
   ATP + Glycerol -> ADP + Glycerol 3-phosphate + H+  (cytosol)
   Genes: WP_064121724.1 or WP_064122564.1

29. Glycerol-3-phosphate dehydrogenase (NADP), EC 1.1.1.94
   Glycerol 3-phosphate + NADP+ <-> Dihydroxyacetone phosphate + H+ + NADPH  (cytosol)
   Genes: WP_064122694.1

30. Aldehyde dehydrogenase (propanal, NADP)
   H2O + NADP+ + Propanal -> 2 H+ + NADPH + Propionate (n-C3:0)  (cytosol)
   Genes: WP_064123735.1

31. Aldehyde dehydrogenase (butanal, NAD)
   Butanal + H2O + NAD+ -> Butyrate (n-C4:0) + 2 H+ + NADH  (cytosol)
   Genes: WP_064123087.1

32. Allantoate amidohydrolase, EC 3.5.3.9
   Allantoate + 2 H+ + 2 H2O -> CO2 + 2 Ammonium + (-)-Ureidoglycolate  (cytosol)
   Genes: WP_064122075.1 or WP_064122914.1

33. L-fucose isomerase, EC 5.3.1.3
   D Arabinose <-> D-Ribulose  (cytosol)
   Genes: WP_064124349.1

34. L-arabinose isomerase, EC 5.3.1.4
   L-Arabinose <-> L-Ribulose  (cytosol)

35. L-ribulokinase (L-ribulose), EC 2.7.1.16
   ATP + L-Ribulose -> ADP + H+ + L-Ribulose 5-phosphate  (cytosol)

36. L-ribulose-phosphate 4-epimerase, EC 5.1.3.4
   L-Ribulose 5-phosphate <-> D-Xylulose 5-phosphate  (cytosol)
   Genes: WP_082890223.1

37. 3,5-cyclic-nucleotide phosphodiesterase
   H2O + Cyclic diguanosine monophosphate -> H+ + 5-Phosphoguanylyl(3->5)guanosine  (cytosol)
   Genes: WP_064121363.1 or WP_064122533.1 or WP_064123154.1 or WP_064123987.1

38. Cytidine hydrolase, EC 3.2.2.8
   Cytidine + H2O -> Cytosine + D-Ribose  (cytosol)
   Genes: WP_064123141.1

39. Deoxyribokinase, EC 2.7.1.15
   ATP + Deoxyribose -> 2-Deoxy-D-ribose 5-phosphate + ADP + H+  (cytosol)
   Genes: WP_064123140.1

40. Deoxyribose-phosphate aldolase, EC 4.1.2.4
   2-Deoxy-D-ribose 5-phosphate -> Acetaldehyde + Glyceraldehyde 3-phosphate  (cytosol)
   Genes: WP_064122625.1

41. Aldehyde dehydrogenase (acetaldehyde, NAD), EC 1.2.1.5
   Acetaldehyde + H2O + NAD+ -> Acetate + 2 H+ + NADH  (cytosol)
   Genes: WP_064121845.1 or WP_064123087.1 or WP_064123633.1 or WP_064123735.1 or WP_082890233.1

42. Aldehyde dehydrogenase (acetaldehyde, NADP), EC 1.2.1.5
   Acetaldehyde + H2O + NADP+ -> Acetate + 2 H+ + NADPH  (cytosol)
   Genes: WP_064123735.1

43. Phosphopentomutase 2 (deoxyribose), EC 5.4.2.7
   2-Deoxy-D-ribose 1-phosphate <-> 2-Deoxy-D-ribose 5-phosphate  (cytosol)
   Genes: WP_064122622.1

44. Fatty acid oxidation (Butanoyl-CoA )
   Butanoyl-CoA + FAD + H2O + NAD+ -> Acetoacetyl-CoA + FADH2 + H+ + NADH  (cytosol)
   Genes: WP_064121933.1 and WP_064121935.1

45. Formyl-CoA Transferase, EC 2.8.3.16
   Formyl-CoA + Oxalate <-> Formate + Oxalyl-CoA  (cytosol)
   Genes: WP_064122755.1

46. Fructose-1-phosphate kinase, EC 2.7.1.56
   ATP + D-Fructose 1-phosphate -> ADP + D-Fructose 1,6-bisphosphate + H+  (cytosol)
   Genes: WP_064122063.1

47. Glycerol-2-phosphate phosphatase, EC 3.1.3.19
   Glycerol 2-phosphate + H2O -> Glycerol + Phosphate  (cytosol)
   Genes: WP_064124590.1

48. L-galactonate oxidoreductase, EC 1.1.1.
   L-Galactonate + NAD+ -> H+ + NADH + D-Tagaturonate  (cytosol)
   Genes: WP_064121255.1

49. Glucuronate isomerase (D-galacturonate), EC 5.3.1.12
   D-Galacturonate <-> D-Tagaturonate  (cytosol)

50. Galactonate dehydratase, EC 4.2.1.6
   D-Galactonate -> 2-Dehydro-3-deoxy-D-galactonate + H2O  (cytosol)
   Genes: WP_064121276.1 or WP_064121277.1

51. 2-dehydro-3-deoxygalactonokinase, EC 2.7.1.58
   2-Dehydro-3-deoxy-D-galactonate + ATP -> 2-Dehydro-3-deoxy-D-galactonate 6-phosphate + ADP + H+  (cytosol)
   Genes: WP_082890211.1

52. Glucarate dehydratase, EC 4.2.1.40
   D-Glucarate -> 5-Dehydro-4-deoxy-D-glucarate + H2O  (cytosol)
   Genes: WP_064121562.1 or WP_064121569.1

53. 5-dehydro-4-deoxyglucarate aldolase, EC 4.1.2.20
   5-Dehydro-4-deoxy-D-glucarate -> 2-Hydroxy-3-oxopropanoate + Pyruvate  (cytosol)
   Genes: WP_064123100.1

54. Hydroxypyruvate isomerase, EC 5.3.1.22
   Hydroxypyruvate <-> 2-Hydroxy-3-oxopropanoate  (cytosol)
   Genes: WP_064123873.1

55. Tartronate semialdehyde reductase, EC 1.1.1.60
   2-Hydroxy-3-oxopropanoate + H+ + NADH <-> (R)-Glycerate + NAD+  (cytosol)
   Genes: WP_064121368.1 or WP_064123549.1 or WP_064123876.1

56. Glucuronate isomerase (D-glucuronate), EC 5.3.1.12
   D-Glucuronate <-> D-Fructuronate  (cytosol)

57. Mannonate oxidoreductase, EC 1.1.1.57
   D-Mannonate + NAD+ <-> D-Fructuronate + H+ + NADH  (cytosol)
   Genes: WP_064121983.1

58. 3-hydroxyadipyl-CoA dehydrogenase (NAD+), EC 1.1.1.35
   (3S)-3-Hydroxyadipyl-CoA + NAD+ <-> H+ + NADH + 3-Oxoadipyl-CoA  (cytosol)
   Genes: WP_064122754.1

59. Hydroxypyruvate reductase (NADH), EC 1.1.1.81
   H+ + Hydroxypyruvate + NADH -> (R)-Glycerate + NAD+  (cytosol)
   Genes: WP_064122074.1 or WP_064122100.1 or WP_064123135.1 or WP_064123451.1 or WP_064123835.1 or WP_064124038.1 or WP_064124310.1

60. Hydroxypyruvate reductase (NADPH), EC 1.1.1.81
   H+ + Hydroxypyruvate + NADPH -> (R)-Glycerate + NADP+  (cytosol)
   Genes: WP_064122100.1 or WP_064123451.1 or WP_064124310.1

61. Acetyl-CoA:hexanoate-CoA transferase, EC 2.8.3.8
   Acetyl-CoA + Hexanoate (n-C6:0) -> Acetate + Hexanoyl-CoA (n-C6:0CoA)  (cytosol)

62. L-idonate 5-dehydrogenase, EC 1.1.1.366
   5-Dehydro-D-gluconate + H+ + NADH <-> L-Idonate + NAD+  (cytosol)
   Genes: WP_064121851.1

63. L-indonate 5-dehydrogenase (NADP), EC 1.1.1.264
   5-Dehydro-D-gluconate + H+ + NADPH -> L-Idonate + NADP+  (cytosol)
   Genes: WP_064121851.1

64. Ketoinositol reductase
   Myo-Inositol + NADP+ <-> H+ + NADPH + 2-Inosose  (cytosol)
   Genes: WP_082890339.1

65. B-galactosidase, EC 3.2.1.23
   H2O + Lactose -> D-Galactose + D-Glucose  (cytosol)
   Genes: WP_064123708.1

66. Galactokinase, EC 2.7.1.6
   ATP + D-Galactose <-> ADP + Alpha-D-Galactose 1-phosphate + H+  (cytosol)

67. UDPglucose--hexose-1-phosphate uridylyltransferase, EC 2.7.7.12
   Alpha-D-Galactose 1-phosphate + UDPglucose <-> D-Glucose 1-phosphate + UDPgalactose  (cytosol)

68. Phosphoglucomutase, EC 5.4.2.5
   D-Glucose 1-phosphate <-> D-Glucose 6-phosphate  (cytosol)
   Genes: WP_064121976.1 or WP_064122444.1 or WP_064124034.1

69. Alpha,alpha-trehalose-phosphate synthase (UDP-forming), EC 2.4.1.15
   D-Glucose 6-phosphate + UDPglucose -> H+ + Alpha,alpha'-Trehalose 6-phosphate + UDP  (cytosol)
   Genes: WP_064123143.1

70. Trehalose-phosphatase, EC 3.1.3.12
   H2O + Alpha,alpha'-Trehalose 6-phosphate -> Phosphate + Trehalose  (cytosol)
   Genes: WP_064122022.1 or WP_082890447.1

71. Maltose trehalose isomerase, EC 5.4.99.16
   Trehalose <-> Maltose  (cytosol)
   Genes: WP_064123778.1

72. Amylomaltase (maltotriose), EC 2.4.1.25
   Maltose + Maltotriose -> D-Glucose + Maltotetraose  (cytosol)
   Genes: WP_064123892.1

73. Amylomaltase (maltotetraose), EC 2.4.1.25
   Maltose + Maltotetraose -> D-Glucose + Maltopentaose  (cytosol)
   Genes: WP_064123892.1

74. Amylomaltase (maltopentaose), EC 2.4.1.25
   Maltose + Maltopentaose -> D-Glucose + Maltohexaose  (cytosol)
   Genes: WP_064123892.1

75. Amylomaltase (maltohexaose), EC 2.4.1.25
   Maltose + Maltohexaose -> D-Glucose + Maltoheptaose  (cytosol)
   Genes: WP_064123892.1

76. Maltodextrin glucosidase (maltoheptaose), EC 3.2.1.20
   H2O + Maltoheptaose -> D-Glucose + Maltohexaose  (cytosol)
   Genes: WP_064121181.1

77. Maltodextrin glucosidase (maltohexaose), EC 3.2.1.20
   H2O + Maltohexaose -> D-Glucose + Maltopentaose  (cytosol)
   Genes: WP_064121181.1

78. Maltodextrin glucosidase (maltopentaose), EC 3.2.1.74
   H2O + Maltopentaose -> D-Glucose + Maltotetraose  (cytosol)
   Genes: WP_064121181.1

79. Maltodextrin glucosidase (maltotetraose)
   H2O + Maltotetraose -> D-Glucose + Maltotriose  (cytosol)
   Genes: WP_064121181.1

80. Maltodextrin glucosidase (maltotriose), EC 3.2.1.20
   H2O + Maltotriose -> D-Glucose + Maltose  (cytosol)
   Genes: WP_064121181.1

81. Maltooligosyltrehalose synthase (maltotetraose)
   Maltotetraose -> Maltosyltrehalose  (cytosol)
   Genes: WP_064123891.1

82. Maltooligosyltrehalose trehalohydrolase (maltosyltrehalose)
   H2O + Maltosyltrehalose -> Maltose + Trehalose  (cytosol)
   Genes: WP_064123893.1

83. Alpha,alpha-trehalase, EC 3.2.1.28
   H2O + Trehalose -> 2 D-Glucose  (cytosol)
   Genes: WP_064124131.1

84. Maltooligosyltrehalose synthase (maltopentaose)
   Maltopentaose -> Maltotriosyltrehalose  (cytosol)
   Genes: WP_064123891.1

85. Maltooligosyltrehalose trehalohydrolase (maltotriosyltrehalose)
   H2O + Maltotriosyltrehalose -> Maltotriose + Trehalose  (cytosol)
   Genes: WP_064123893.1

86. Maltooligosyltrehalose synthase (maltohexaose)
   Maltohexaose -> Maltotetraosyltrehalose  (cytosol)
   Genes: WP_064123891.1

87. Maltooligosyltrehalose trehalohydrolase (maltotetraosyltrehalose)
   H2O + Maltotetraosyltrehalose -> Maltotetraose + Trehalose  (cytosol)
   Genes: WP_064123893.1

88. Maltooligosyltrehalose synthase (maltoheptaose)
   Maltoheptaose -> Maltopentaosyltrehalose  (cytosol)
   Genes: WP_064123891.1

89. Maltooligosyltrehalose trehalohydrolase (maltopentaosyltrehalose)
   H2O + Maltopentaosyltrehalose -> Maltopentaose + Trehalose  (cytosol)
   Genes: WP_064123893.1

90. UDPglucose 4-epimerase, EC 5.1.3.2
   UDPglucose <-> UDPgalactose  (cytosol)
   Genes: WP_064121164.1 or WP_064122238.1 or WP_064122710.1

91. B-galactosidase, EC 3.2.1.23
   H2O + Lactose -> D-Galactose + D-Glucose  (periplasm)
   Genes: WP_064123708.1 or WP_064124303.1

92. Lactaldehyde dehydrogenase, EC 1.2.1.22
   H2O + L-Lactaldehyde + NAD+ -> 2 H+ + L-Lactate + NADH  (cytosol)
   Genes: WP_064121845.1 or WP_064123087.1 or WP_064123222.1

93. Lacaldehyde reductase (S-propane-1,2-diol forming), EC 1.1.1.77
   H+ + L-Lactaldehyde + NADH <-> (S)-Propane-1,2-diol + NAD+  (cytosol)
   Genes: WP_064122385.1

94. Malate decarboxylating oxidoreductase (decarboxylating), EC 1.1.1.83
   D-Malate + NAD+ -> CO2 + NADH + Pyruvate  (cytosol)
   Genes: WP_064123185.1 or WP_064124301.1

95. D-mannonate hydrolyase, EC 4.2.1.8
   D-Mannonate -> 2-Dehydro-3-deoxy-D-gluconate + H2O  (cytosol)
   Genes: WP_064121984.1

96. Phosphoglycolate phosphatase, EC 3.1.3.18
   2-Phosphoglycolate + H2O -> Glycolate + Phosphate  (cytosol)
   Genes: WP_064121214.1 or WP_064121497.1 or WP_064121549.1 or WP_064123625.1

97. Phosphomannomutase, EC 5.4.2.8
   D-Mannose 1-phosphate <-> D-Mannose 6-phosphate  (cytosol)
   Genes: WP_064123282.1

98. Sucrose hydrolyzing enzyme, EC 3.2.1.48
   H2O + Sucrose -> D-Fructose + D-Glucose  (cytosol)
   Genes: WP_064121181.1

99. Hexokinase (D-fructose:ATP), EC 2.7.1.4
   ATP + D-Fructose -> ADP + D-Fructose 6-phosphate + H+  (cytosol)
   Genes: WP_064122020.1

100. Taurine dioxygenase, EC 1.14.11.17
   2-Oxoglutarate + O2 + Taurine -> Aminoacetaldehyde + CO2 + H+ + Sulfite + Succinate  (cytosol)
   Genes: WP_064122967.1

101. Alpha,alpha-trehalase (periplasm), EC 3.2.1.28
   H2O + Trehalose -> 2 D-Glucose  (periplasm)
   Genes: WP_064124131.1

102. UDP-N-acetyl-D-galactosamine pyrophosphohydrolase (periplasm), EC 3.6.1.45
   H2O + UDP-N-acetyl-D-galactosamine -> N-Acetyl-D-galactosamine 1-phosphate + 2 H+ + UMP  (periplasm)
   Genes: WP_064121280.1

103. UDP-N-acetyl-D-glucosamine pyrophosphohydrolase (periplasm), EC 3.6.1.45
   H2O + UDP-N-acetyl-D-glucosamine -> N-Acetyl-D-glucosamine 1-phosphate + 2 H+ + UMP  (periplasm)
   Genes: WP_064121280.1

104. UDPgalactose pyrophosphohydrolase, EC 3.6.1.45
   H2O + UDPgalactose -> Alpha-D-Galactose 1-phosphate + 2 H+ + UMP  (periplasm)
   Genes: WP_064121280.1

105. UDPglucose pyrophosphohydrolase, EC 3.6.1.9
   H2O + UDPglucose -> D-Glucose 1-phosphate + 2 H+ + UMP  (periplasm)
   Genes: WP_064121280.1

106. UDP-D-glucuronate pyrophosphohydrolase (periplasm)
   H2O + UDP-D-glucuronate -> D-Glucuronate 1-phosphate + 2 H+ + UMP  (periplasm)
   Genes: WP_064121280.1

107. Uridine hydrolase, EC 3.2.2.3
   H2O + Uridine -> D-Ribose + Uracil  (cytosol)
   Genes: WP_064123141.1

108. Xylose isomerase, EC 5.3.1.5
   D-Xylose <-> D-Xylulose  (cytosol)

109. Xylulokinase, EC 2.7.1.17
   ATP + D-Xylulose -> ADP + H+ + D-Xylulose 5-phosphate  (cytosol)
   Genes: WP_064123950.1

110. Gamma-glutamyl-gamma aminobutyric acid dehydrogenase, EC 1.2.1.-
   Gamma-glutamyl-gamma-butyraldehyde + H2O + NADP+ <-> Gamma-glutamyl-gamma aminobutyric acid + 2 H+ + NADPH  (cytosol)
   Genes: WP_064121845.1

111. Gamma-glutamyl-gamma-aminobutyric acid hydrolase, EC 3.5.1.94
   Gamma-glutamyl-gamma aminobutyric acid + H2O -> 4-Aminobutanoate + L-Glutamate  (cytosol)
   Genes: WP_064121646.1

112. Gamma glutamyl putrescine synthase, EC 6.3.1.11
   ATP + L-Glutamate + Putrescine -> ADP + Gamma-glutamyl-putrescine + H+ + Phosphate  (cytosol)
   Genes: WP_064121191.1

113. Gamma glutamyl putrescine oxidase
   Gamma-glutamyl-putrescine + H2O + O2 -> Gamma-glutamyl-gamma-butyraldehyde + Hydrogen peroxide + Ammonium  (cytosol)
   Genes: WP_064121647.1

Genes: WP_064123451.1, WP_064121850.1, WP_064122460.1, WP_064123639.1, WP_064123141.1, WP_064123319.1, WP_064123311.1, WP_064123222.1, WP_064121845.1, WP_064123087.1, WP_064123633.1, WP_064123735.1, WP_082890233.1, WP_064122075.1, WP_064122914.1, WP_064123892.1, WP_064124349.1, WP_064121363.1, WP_064122533.1, WP_064123154.1, WP_064123987.1, WP_082890211.1, WP_064121276.1, WP_064123100.1, WP_064123140.1, WP_064122625.1, WP_064121933.1, WP_064121935.1, WP_064122755.1, WP_064122063.1, WP_064124590.1, WP_064122694.1, WP_064123316.1, WP_064121255.1, WP_064121277.1, WP_064121646.1, WP_064121647.1, WP_064121191.1, WP_064121562.1, WP_064121569.1, WP_064121731.1, WP_064121724.1, WP_064122564.1, WP_064124229.1, WP_064122754.1, WP_064122020.1, WP_064123873.1, WP_064122074.1, WP_064122100.1, WP_064123135.1, WP_064123835.1, WP_064124038.1, WP_064124310.1, WP_064121851.1, WP_082890339.1, WP_064123708.1, WP_064124303.1, WP_064122385.1, WP_064123185.1, WP_064124301.1, WP_064123787.1, WP_064121983.1, WP_064121991.1, WP_064121961.1, WP_064121993.1, WP_064121992.1, WP_064121893.1, WP_064122627.1, WP_064121181.1, WP_064121984.1, WP_064123893.1, WP_064123891.1, WP_064123778.1, WP_064121214.1, WP_064121497.1, WP_064121549.1, WP_064123625.1, WP_064121976.1, WP_064122444.1, WP_064124034.1, WP_064123282.1, WP_064123238.1, WP_064122622.1, WP_082890223.1, WP_064122967.1, WP_064122022.1, WP_082890447.1, WP_064123143.1, WP_064124131.1, WP_064121368.1, WP_064123549.1, WP_064123876.1, WP_064121280.1, WP_064121164.1, WP_064122238.1, WP_064122710.1, WP_064123950.1